# Alanine, aspartate and glutamate metabolism - Mucilaginibacter aureus
KEGG pathway maue00250
Organism: Mucilaginibacter aureus (Prokaryotes > Bacteria > Bacteroidota > Mucilaginibacter)
Derived from the reference map by orthology, which does not show that the pathway is active here.
Only part of this genome's gene assignments is listed here.
Class: Metabolism > Amino acid metabolism

## Reactions
- L-Glutamate <=> Ammonia + 2-Oxoglutarate. L-Glutamate + NADP+ + H2O <=> 2-Oxoglutarate + Ammonia + NADPH + H+ (R00248, EC 1.4.1.13). Catalysed by glutamate synthase (NADPH) large chain: gltB (ACFGVR_17470).
- L-Glutamine + 2-Oxoglutarate => L-Glutamate. 2 L-Glutamate + NADP+ <=> L-Glutamine + 2-Oxoglutarate + NADPH + H+ (R00114, EC 1.4.1.13). Catalysed by glutamate synthase (NADPH) large chain: gltB.
- L-Glutamine => Ammonia + L-Glutamate. L-Glutamine + H2O <=> L-Glutamate + Ammonia (R00256, EC 3.5.1.2, 6.3.5.5). Catalysed by glutaminase: glsA (ACFGVR_13720); carbamoyl-phosphate synthase large subunit: carB (ACFGVR_08040); carbamoyl-phosphate synthase small subunit: carA (ACFGVR_05520); phosphoribosylformylglycinamidine synthase subunit PurQ / glutaminase: purQ (ACFGVR_07560).
- L-Glutamine => Carbamoyl phosphate. 2 ATP + L-Glutamine + HCO3- + H2O <=> 2 ADP + Orthophosphate + L-Glutamate + Carbamoyl phosphate (R00575, EC 6.3.5.5). Catalysed by carbamoyl-phosphate synthase large subunit: carB; carbamoyl-phosphate synthase small subunit: carA.
- L-Glutamine => D-Glucosamine 6-phosphate. L-Glutamine + D-Fructose 6-phosphate <=> L-Glutamate + D-Glucosamine 6-phosphate (R00768, EC 2.6.1.16). Catalysed by glutamine---fructose-6-phosphate transaminase (isomerizing): glmS (ACFGVR_08005).
- N6-(1,2-Dicarboxyethyl)-AMP => Fumarate. N6-(1,2-Dicarboxyethyl)-AMP <=> Fumarate + AMP (R01083, EC 4.3.2.2). Catalysed by adenylosuccinate lyase: purB (ACFGVR_18285).
- L-Aspartate => N-(L-Arginino)succinate. ATP + L-Citrulline + L-Aspartate <=> AMP + Diphosphate + N-(L-Arginino)succinate (R01954, EC 6.3.4.5). Catalysed by argininosuccinate synthase: argG (ACFGVR_14470).
- N-(L-Arginino)succinate => Fumarate. N-(L-Arginino)succinate <=> Fumarate + L-Arginine (R01086, EC 4.3.2.1). Catalysed by argininosuccinate lyase: argH (ACFGVR_17160).
